Sulfur metabolism in Deinococcus maricopensis DSM 21211
Subsystem of EMBL GEMs Deinococcus maricopensis DSM 21211, a genome-scale metabolic model of Deinococcus maricopensis DSM 21211. It holds 4 reactions and 2 genes.
The model file names no subsystems; reactions are grouped by the subsystem or pathway that their identifiers have in BiGG, VMH, KEGG or MetaCyc, so a group may be only a fragment of its pathway.

1. Adenosine 5'-phosphosulfate reductase; (APSR), EC 1.8.4.10
   Adenosine 5'-phosphosulfate + Reduced thioredoxin -> AMP + 2 H+ + Sulfite + Oxidized thioredoxin  (cytosol)
   Genes: WP_013557083.1

2. Thiosulfate Reductase (TSULR3e), EC 2.8.1.3
   2 Reduced glutathione + Thiosulfate <-> Oxidized glutathione + Hydrogen sulfide + Sulfite  (cytosol)

3. FMNH2 dependent monooxygenase (FDMOtau)
   Reduced FMN + O2 + Taurine -> Aminoacetaldehyde + FMN + H+ + H2O + Sulfite  (cytosol)
   Genes: WP_013555366.1

4. Metanesulfonate reductase  NADPH2 (MSULR), EC 1.8.2.2
   3 H2O + 3 NADP+ + Methanethiol <-> 4 H+ + Methanesulfonate + 3 NADPH  (cytosol)

Genes: WP_013557083.1, WP_013555366.1